Glucan Metabolism in Ignavibacterium album JCM 16511
Subsystem of EMBL GEMs Ignavibacterium album JCM 16511, a genome-scale metabolic model of Ignavibacterium album JCM 16511. It holds 5 reactions and 3 genes.
The model file names no subsystems; reactions are grouped by the subsystem or pathway that their identifiers have in BiGG, VMH, KEGG or MetaCyc, so a group may be only a fragment of its pathway.

reaction | equation | compartment | EC | gene rule | PMID
GLS: Glucan hydrolysis by beta-1,4- and beta-1,3 glucosidase | 3 H2O + Beta-1,3/1,4-glucan (Barley, n=4, Glc beta1->3,4 Glc) -> 4 D-Glucose | cytosol | - | WP_014561424.1 or WP_041294172.1 | -
GLS2: Glucan hydrolysis by beta-1,4- and beta-1,3 glucosidase | 5 H2O + Beta-1,3/1,4-glucan (Barley, n=6, Glc beta1->3,4 Glc) -> 6 D-Glucose | cytosol | - | WP_014561424.1 or WP_041294172.1 | -
GLS2e: Glucan hydrolysis by beta-1,4- and beta-1,3 glucosidase | 249 H2O + Beta-1,3/1,4-glucan (Barley, n=1500, Glc beta1->3,4 Glc) -> 250 Beta-1,3/1,4-glucan (Barley, n=6, Glc beta1->3,4 Glc) | extracellular space | - | WP_014561242.1 | -
GLS3e: Glucan hydrolysis by beta-1,4- and beta-1,3 glucosidase | 309 H2O + Beta-1,3/1,4-glucan (Barley, n=1500, Glc beta1->3,4 Glc) -> 180 Beta-1,3/1,4-glucan (Barley, n=4, Glc beta1->3,4 Glc) + 130 Beta-1,3/1,4-glucan (Barley, n=6, Glc beta1->3,4 Glc) | extracellular space | - | WP_014561242.1 | -
GLSe: Glucan hydrolysis by beta-1,4- and beta-1,3 glucosidase | 374 H2O + Beta-1,3/1,4-glucan (Barley, n=1500, Glc beta1->3,4 Glc) -> 375 Beta-1,3/1,4-glucan (Barley, n=4, Glc beta1->3,4 Glc) | extracellular space | - | WP_014561242.1 | -